Pyridoxal phosphate biosynthesis in Kovacikia minuta CCNUW1

Genome GCF_020091585.1 (Cyanobacteriota); 4 of 8 orthologous groups present.

- PdxB, 4-phosphoerythronate dehydrogenase (COG1052; EC 1.1.1.290): K9N68_RS15710 (WP_224345183.1, 322 aa), K9N68_RS29035 (WP_224341676.1, 338 aa)
  4-phospho-D-erythronate + NAD(+) = (R)-3-hydroxy-2-oxo-4-phosphooxybutanoate + NADH + H(+)
- dxs, Deoxyxylulose-5-phosphate synthase (COG1154; EC 2.2.1.7): K9N68_RS21585 (WP_224340408.1, 635 aa)
  D-glyceraldehyde 3-phosphate + pyruvate + H(+) = 1-deoxy-D-xylulose 5-phosphate + CO2
- pdxA, 4-hydroxy-L-threonine phosphate dehydrogenase PdxA (COG1995; EC 1.1.1.262): K9N68_RS18495 (WP_224339882.1, 415 aa)
  4-(phosphooxy)-L-threonine + NAD(+) = 3-amino-2-oxopropyl phosphate + CO2 + NADH
- pdxJ, Pyridoxine 5'-phosphate synthase PdxJ (COG0854; EC 2.6.99.2): K9N68_RS16315 (WP_224345598.1, 240 aa)
  3-amino-2-oxopropyl phosphate + 1-deoxy-D-xylulose 5-phosphate = pyridoxine 5'-phosphate + phosphate + 2 H2O + H(+)
Not found in this genome: pdxK (COG2240), pdxH (COG0259), SNZ1 (COG0214), SNZ2 (COG0311)
